Organism: Homo sapiens

Components:
ENTREP1 (Endosomal transmembrane epsin interactor 1, UniProt Q15884)
TMEM255A (Transmembrane protein 255A, UniProt Q5JRV8)
LDLRAD3 (Low-density lipoprotein receptor class A domain-containing protein 3, UniProt Q86YD5)
ITCH (E3 ubiquitin-protein ligase Itchy homolog, UniProt Q96J02)
WWP1 (NEDD4-like E3 ubiquitin-protein ligase WWP1, UniProt Q9H0M0)

hu.MAP: huMAP3_07385.1
Evidence: machine learning method evidence used in automatic assertion (ECO:0008004)

Complex: Predicted complex ENTREP1-ITCH-LDLRAD3-TMEM255A and others
Complex Portal accession: CPX-23503